D-ribose degradation in Canibacter oris

Class: Carbohydrate metabolism. Proteins placed by automatic annotation (unreviewed entries).

Sub-pathway: D-ribose 5-phosphate from beta-D-ribopyranose
Step 2 of 2: ribokinase (EC 2.7.1.15). Genes: rbsK (F5897_001346, A0A840DK07)
  D-ribose + ATP = D-ribose 5-phosphate + ADP + H(+) [RHEA:13697]
